7,8-dihydroneopterin triphosphate biosynthesis in Paraplanobispora siamensis

Class: Cofactor biosynthesis. Proteins placed by automatic annotation (unreviewed entries).

Sub-pathway: 7,8-dihydroneopterin triphosphate from GTP
Step 1 of 1: GTP cyclohydrolase I (EC 3.5.4.16). Genes: folE (Psi01_36350, A0A8J3WKW7)
  GTP + H2O = 7,8-dihydroneopterin 3'-triphosphate + formate + H(+) [RHEA:17473]
